# Phosphonate and phosphinate metabolism - Phascolarctos cinereus (koala)
KEGG pathway pcw00440
Organism: Phascolarctos cinereus (koala) (Eukaryotes > Animals > Mammals > other Metatheria)
The steps and any description are KEGG's general ones. This genome's genes are matched to them by orthology.
Class: Metabolism > Metabolism of other amino acids

Natural products containing carbon-phosphorous bonds, so-called C-P compounds, are derivatives of phosphonate and phosphinate with substitution of alkyl group for hydrogen of phosphorus-hydrogen bonds. C-P compounds have been found in many organisms, but only protists and bacteria, mostly Actinobacteria, have biosynthetic capacity. A common reaction in the biosynthetic pathway is C-P bond forming reaction from phosphoenolpyruvate (PEP) to phosphonopyruvate (PnPy) catalyzed by PEP phosphomutase. 2-Aminoethylphosphonate (AEP) is the most abundant C-P compound in the natural world. AEP derivatives include phosphonoprotein, phosphonoglycan, and phosphonolipid. Other known C-P compounds are bioactive substances used in medicine (antibiotics) and agriculture (herbicide) such as fosfomycin, FR-33289, rhizocticin, and bialaphos.

Reactions:
* 2-Aminoethylphosphonate => CMP-2-aminoethylphosphonate. CTP + 2-Aminoethylphosphonate <=> Diphosphate + CMP-2-aminoethylphosphonate (R04247, EC 2.7.7.14). Catalysed by ethanolamine-phosphate cytidylyltransferase: PCYT2 (110218275).
* CMP-2-aminoethylphosphonate => Diacylglyceryl-2-aminoethylphosphonate. CMP-2-aminoethylphosphonate + 1,2-Diacyl-sn-glycerol <=> CMP + Diacylglyceryl-2-aminoethylphosphonate (R04920, EC 2.7.8.1). Catalysed by ethanolaminephosphotransferase: SELENOI (110206507), 110212513; choline/ethanolamine phosphotransferase: CEPT1 (110218608).
* N-Trimethyl-2-aminoethylphosphonate => CMP-N-trimethyl-2-aminoethylphosphonate. CTP + N-Trimethyl-2-aminoethylphosphonate <=> Diphosphate + CMP-N-trimethyl-2-aminoethylphosphonate (R02590, EC 2.7.7.15). Catalysed by choline-phosphate cytidylyltransferase: PCYT1A (110208166), PCYT1B (110210802).
* CMP-N-trimethyl-2-aminoethylphosphonate => Diacylglyceryl-N-trimethyl-2-aminoethylphosphonate. CMP-N-trimethyl-2-aminoethylphosphonate + 1,2-Diacyl-sn-glycerol <=> CMP + Diacylglyceryl-N-trimethyl-2-aminoethylphosphonate (R04922, EC 2.7.8.2). Catalysed by diacylglycerol cholinephosphotransferase: CHPT1 (110205641); choline/ethanolamine phosphotransferase: CEPT1.

Compounds on the reference map, across all species:
Pyruvate; Acetate; Glycine; Formate; Phosphoenolpyruvate; Acetaldehyde; D-Ribose 5-phosphate; D-Ribose 1,5-bisphosphate; Methane; 3-Phosphonopyruvate; Phosphonoacetaldehyde; 2-Aminoethylphosphonate; L-Phosphinothricin; 2-Amino-3-phosphonopropanoate; CMP-2-aminoethylphosphonate; CMP-N-trimethyl-2-aminoethylphosphonate; Diacylglyceryl-2-aminoethylphosphonate; Diacylglyceryl-N-trimethyl-2-aminoethylphosphonate; Lipophosphonoglycan; (2-Amino-1-hydroxyethyl)phosphonate; N-Monomethyl-2-aminoethylphosphonate; N-Dimethyl-2-aminoethylphosphonate; Ceramide 2-aminoethylphosphonate; Phosphonoacetate; Ciliatocholate; 1-Carboxyvinyl carboxyphosphonate; 3-(Hydrohydroxyphosphoryl)pyruvate; 2-Hydroxyethylphosphonate; Hydroxymethylphosphonate; Phosphonoformate; Bialaphos; N-Trimethyl-2-aminoethylphosphonate; Rhizocticin B; 2-Oxo-4-phosphonobutanoate; FR 900098; Formylphosphonate; Rhizocticin A; Phosphonoformyl-CMP; 2-Phosphinomethylmalate; Deamino-alpha-keto-demethylphosphinothricin; N-Acetyldemethylphosphinothricin; N-Acetyldemethylphosphinothricin tripeptide; N-Acetylbialaphos; N-Acetylphosphinothricin; Rhizocticin C; Rhizocticin D; Demethylphosphinothricin; Methylphosphonate; alpha-D-Ribose 1-methylphosphonate 5-triphosphate; alpha-D-Ribose 1-methylphosphonate 5-phosphate; alpha-D-Ribose 1,2-cyclic phosphate 5-phosphate; D-Ribose 2,5-bisphosphate; 3-Phosphinomethylmalate; 2-Acetamidoethylphosphonate; N-Ethylacetamide; (R)-2-(Phosphonomethyl)malate

Related pathways:
* Glycolysis / Gluconeogenesis; Pentose phosphate pathway; Glycine, serine and threonine metabolism
